MapMan bin: Multi-process regulation > calcium-dependent signalling > calcium sensor (CML)
Species: Selaginella moellendorffii
Database: MapMan bin assignment (PLAZA 5.0)
Identifier: 27.7.2
Parent bin: Multi-process regulation > calcium-dependent signalling

Genes assigned to this bin (27):
SMO351G0656 SMO196G0257 SMO272G0005 SMO232G0027 SMO174G0122 SMO228G0175 SMO364G0105 SMO146G0326 SMO146G0058 SMO356G0387 SMO301G0027 SMO147G0237 SMO118G0232 SMO137G0341 SMO271G0043 SMO073G0001 SMO171G0115 SMO361G0034 SMO111G0117 SMO194G0029 SMO165G0095 SMO169G0076 SMO358G0483 SMO165G0170 SMO117G0116
SMO147G0275 SMO329G0055
